L-glutamate biosynthesis V

Organism: Lactuca sativa
Source: LettuceCyc enzyme list, placed on PMN pathways by enzyme name (computationally predicted pathway/genome database)

Identifier: PWY-4341
Pathway class: L-glutamate Biosynthesis
Evidence in the reference record: computational

Summary (from the reference record of this pathway):
Glutamate synthase (glutamine-oxoglutarate aminotransferase, GOGAT) is an important enzyme involved in ammonia (nitrogen) assimilation. Arabidopsis, like many other plants, has both NADH-dependent and Ferredoxin-dependent GOGAT (Fd-GOGAT). The ferredoxin-dependent GOGAT is the predominant form found in Arabidopsis. There are two genes in Arabidopsis encoding Fd-GOGAT. GLU1 is primarily expressed in the leaves and its expression is induced by light and sucrose, whereas GLU2 is preferentially expressed in roots. GLU1 plays a major role in assimilating the large amount of ammonia released from photorespiration and is also involved in primary nitrogen assimilation in leaves. GLU2 may be involved in primary nitrogen assimilation in roots.

Reaction steps:
1. 2 L-glutamate + 2 oxidized ferredoxin [iron-sulfur] cluster <=> 2-oxoglutarate + L-glutamine + 2 reduced ferredoxin [iron-sulfur] cluster + 2 H+ (EC 1.4.7.1; GLUTAMATE-SYNTHASE-FERREDOXIN-RXN)
   enzyme: glutamate dehydrogenase (ferredoxin), encoded by LSAT_1_V5_GN_5_158001, LSAT_1_V5_GN_9_25520

Genes (2): LSAT_1_V5_GN_5_158001, LSAT_1_V5_GN_9_25520
